A KEGG organism pathway
Organism: Candidatus Francisella endociliophora (Prokaryotes > Bacteria > other Gammaproteobacteria > Francisella)
The steps and any description are KEGG's general ones. This genome's genes are matched to them by orthology.
Only part of this genome's gene assignments is listed here.

## Reactions
- Succinate semialdehyde => Succinate. Succinate semialdehyde + NAD+ + H2O <=> Succinate + NADH + H+ (R00713, EC 1.2.1.16). Catalysed by succinate-semialdehyde dehydrogenase / glutarate-semialdehyde dehydrogenase: gabD (LO80_06840).
- Succinate semialdehyde => Succinate. Succinate semialdehyde + NADP+ + H2O <=> Succinate + NADPH + H+ (R00714, EC 1.2.1.16, 1.2.1.79). Catalysed by succinate-semialdehyde dehydrogenase / glutarate-semialdehyde dehydrogenase: gabD.
- 3,4-Dihydroxyphenylethyleneglycol <=> 3,4-Dihydroxymandelaldehyde. 3,4-Dihydroxyphenylethyleneglycol + NAD+ <=> 3,4-Dihydroxymandelaldehyde + NADH + H+ (R04880, EC 1.1.1.1). Catalysed by S-(hydroxymethyl)glutathione dehydrogenase / alcohol dehydrogenase: LO80_04500.

The pathway described above: Tyrosine metabolism - Candidatus Francisella endociliophora
KEGG pathway frf00350
Class: Metabolism > Amino acid metabolism
